Selenocysteinyl-tRNA(Sec) biosynthesis in Cognaticolwellia beringensis

Class: Aminoacyl-tRNA biosynthesis. Proteins placed by automatic annotation (unreviewed entries).

Sub-pathway: L-seryl-tRNA(Sec) from L-serine and tRNA(Sec)
Step 1 of 1: serine--tRNA ligase (EC 6.1.1.11). Genes: serS (B5D82_18075, A0A222GCJ3)
  tRNA(Ser) + L-serine + ATP = L-seryl-tRNA(Ser) + AMP + diphosphate + H(+) [RHEA:12292]
  tRNA(Sec) + L-serine + ATP = L-seryl-tRNA(Sec) + AMP + diphosphate + H(+) [RHEA:42580]
